One subsystem of AGORA2 Mycobacterium tuberculosis variant pinnipedii MP2, a genome-scale metabolic model of Mycobacterium tuberculosis variant pinnipedii MP2, version 2.01: 5 reactions and 4 genes.
Reactions are grouped by the subsystem they have in other AGORA2 strains.

reaction | equation | compartment | EC | gene rule | PMID
Cytidine Deaminase | Cytidine + H2O + H+ → Ammonium + Uridine | cytoplasm | 3.5.4.5 | Mycobacterium_tuberculosis_variant_pinnipedii_MP2__.RAST.CDS.3251 | -
Deoxycytidine Deaminase | Deoxycytidine + H2O + H+ → Deoxyuridine + Ammonium | cytoplasm | 3.5.4.5 | Mycobacterium_tuberculosis_variant_pinnipedii_MP2__.RAST.CDS.3251 | -
DUTP Diphosphatase | dUTP + H2O → dUMP + H+ + Diphosphate | cytoplasm | 3.6.1.-, 3.6.1.23, 3.6.1.9 | Mycobacterium_tuberculosis_variant_pinnipedii_MP2__.RAST.CDS.773 | -
Thymidine Phosphorylase | phosphate + Thymidine ⇌ 2-Deoxy-D-ribose 1-phosphate + Thymine | cytoplasm | 2.4.2.2, 2.4.2.4 | Mycobacterium_tuberculosis_variant_pinnipedii_MP2__.RAST.CDS.3252 | -
P1,P4-Bis(5-nucleosyl)-tetraphosphate nucleotidohydrolase | H2O + P1,P4-Bis(5-uridyl) tetraphosphate; UppppU ⇌ 2 H+ + UMP + UTP | cytoplasm | 3.6.1.17 | Mycobacterium_tuberculosis_variant_pinnipedii_MP2__.RAST.CDS.2747 | -

Genes: Mycobacterium_tuberculosis_variant_pinnipedii_MP2__.RAST.CDS.3251, Mycobacterium_tuberculosis_variant_pinnipedii_MP2__.RAST.CDS.773, Mycobacterium_tuberculosis_variant_pinnipedii_MP2__.RAST.CDS.3252, Mycobacterium_tuberculosis_variant_pinnipedii_MP2__.RAST.CDS.2747

Subsystem: Pyrimidine catabolism